One subsystem of EMBL GEMs Maribacter arcticus DSM 23546, a genome-scale metabolic model of Maribacter arcticus DSM 23546: 84 reactions and 68 genes.
The model file names no subsystems; reactions are grouped by the subsystem or pathway that their identifiers have in BiGG, VMH, KEGG or MetaCyc, so a group may be only a fragment of its pathway.

- H2O + 2-Hydroxyhepta-2-4-dienedioate -> 2,4-Dihydroxyhept-2-enedioate in the cytosol. 2hh24dd hydratase, encoded by WP_079514041.1.
- 2,4-Dihydroxyhept-2-enedioate -> Pyruvate + Succinic semialdehyde in the cytosol. 2,4-dihydroxyhept-2-ene-1,7-dioic acid aldolase (EC 4.1.2.52), no gene assigned.
- 2-Dehydro-3-deoxy-D-galactonate 6-phosphate <-> Glyceraldehyde 3-phosphate + Pyruvate in the cytosol. 2-dehydro-3-deoxy-6-phosphogalactonate aldolase (EC 4.1.2.55), no gene assigned.
- D-Tagatose 1,6-biphosphate <-> Dihydroxyacetone phosphate + Glyceraldehyde 3-phosphate in the cytosol. Tagatose-bisphosphate aldolase (EC 4.1.2.40), no gene assigned.
- Dihydroxyacetone phosphate + H2O -> Dihydroxyacetone + Phosphate in the cytosol. Alkaline phosphatase (EC 3.1.3.2), encoded by WP_079511064.1.
- Glycerol 3-phosphate + Nicotinamide adenine dinucleotide phosphate <-> Dihydroxyacetone phosphate + H+ + Nicotinamide adenine dinucleotide phosphate - reduced in the cytosol. Glycerol-3-phosphate dehydrogenase (NADP) (EC 1.1.1.94), encoded by WP_079511343.1.
- 5-Dehydro-D-gluconate + H+ + Nicotinamide adenine dinucleotide phosphate - reduced <-> D-Gluconate + Nicotinamide adenine dinucleotide phosphate in the cytosol. 5-dehydro-D-gluconate reductase (EC 1.1.1.69), encoded by WP_079510555.1.
- ATP + D-Gluconate -> 6-Phospho-D-gluconate + ADP + H+ in the cytosol. Gluconokinase (EC 2.7.1.12), encoded by WP_079513582.1.
- D-Ribulose 5-phosphate <-> D-Arabinose 5-phosphate in the cytosol. Arabinose-5-phosphate isomerase (EC 5.3.1.13), encoded by WP_079511002.1.
- 1,4-alpha-D-glucan -> Maltohexaose in the periplasm. Alpha-amylase (periplasm), encoded by WP_079513863.1.
- N-acetylmuramate 6-phosphate + H2O -> N-Acetyl-D-glucosamine 6-phosphate + D-Lactate in the cytosol. N-acetylmuramate 6-phosphate hydrolase (EC 4.2.1.126), encoded by WP_079512153.1.
- H2O + Nicotinamide adenine dinucleotide + Phenylacetaldehyde <-> 2 H+ + Nicotinamide adenine dinucleotide - reduced + Phenylacetic acid in the cytosol. Aldehyde dehydrogenase (phenylacetaldehyde, NAD) (EC 1.2.1.5), no gene assigned.
- Acetaldehyde + H2O + Nicotinamide adenine dinucleotide -> Acetate + 2 H+ + Nicotinamide adenine dinucleotide - reduced in the cytosol. Aldehyde dehydrogenase (acetaldehyde, NAD) (EC 1.2.1.5), encoded by WP_079510525.1 or WP_079511020.1 or WP_079511351.1 or WP_079513179.1.
- Acetaldehyde + H2O + Nicotinamide adenine dinucleotide phosphate -> Acetate + 2 H+ + Nicotinamide adenine dinucleotide phosphate - reduced in the cytosol. Aldehyde dehydrogenase (acetaldehyde, NADP) (EC 1.2.1.5), encoded by WP_079510525.1.
- H2O + Nicotinamide adenine dinucleotide phosphate + Propanal -> 2 H+ + Nicotinamide adenine dinucleotide phosphate - reduced + Propionate (n-C3:0) in the cytosol. Aldehyde dehydrogenase (propanal, NADP), encoded by WP_079510525.1.
- ATP + Coenzyme A + Propionate (n-C3:0) -> ADP + Phosphate + Propanoyl-CoA in the cytosol. Acetate-CoA ligase (ADP-forming) (EC 6.2.1.13), encoded by WP_079512162.1.
- Phosphate + Propanoyl-CoA -> Coenzyme A + Propanoyl phosphate in the cytosol. Phosphate acetyltransferase (EC 2.3.1.8), encoded by WP_079512684.1.
- ADP + Propanoyl phosphate <-> ATP + Propionate (n-C3:0) in the cytosol. Propionate kinase (EC 2.7.2.15), encoded by WP_079512683.1.
- D-Altronate -> 2-Dehydro-3-deoxy-D-gluconate + H2O in the cytosol. Altronate hydrolase (EC 4.2.1.7), encoded by WP_079510562.1.
- 2-Dehydro-3-deoxy-D-gluconate + ATP -> 2-Dehydro-3-deoxy-D-gluconate 6-phosphate + ADP + H+ in the cytosol. 2-dehydro-3-deoxygluconokinase (EC 2.7.1.45), encoded by WP_079510557.1.
- D Arabinose <-> D-Ribulose in the cytosol. L-fucose isomerase (EC 5.3.1.3), encoded by WP_079511932.1.
- L-Arabinose <-> L-Ribulose in the cytosol. L-arabinose isomerase (EC 5.3.1.4), encoded by WP_079511078.1.
- ATP + L-Ribulose -> ADP + H+ + L-Ribulose 5-phosphate in the cytosol. L-ribulokinase (L-ribulose) (EC 2.7.1.16), encoded by WP_079510569.1.
- L-Ribulose 5-phosphate <-> D-Xylulose 5-phosphate in the cytosol. L-ribulose-phosphate 4-epimerase (EC 5.1.3.4), encoded by WP_079511077.1.
- H2O + Cyclic diguanosine monophosphate -> H+ + 5-Phosphoguanylyl(3->5)guanosine in the cytosol. 3,5-cyclic-nucleotide phosphodiesterase, encoded by WP_079510816.1 or WP_079511176.1 or WP_079511296.1 or WP_079512268.1 or WP_079512672.1 or WP_079512759.1 or WP_079512837.1.
- D-Glucosamine 6-phosphate + H2O -> D-Fructose 6-phosphate + Ammonium in the cytosol. Glucosamine-6-phosphate deaminase (EC 3.5.99.6), encoded by WP_079512155.1.
- D-Fructose 6-phosphate + H2O -> D-Fructose + Phosphate in the cytosol. D-fructose 6-phosphate phosphatase, encoded by WP_079511054.1.
- ATP + D-Fructose -> ADP + D-Fructose 6-phosphate + H+ in the cytosol. Hexokinase (D-fructose:ATP) (EC 2.7.1.4), encoded by WP_079511358.1.
- D-Mannose 6-phosphate <-> D-Fructose 6-phosphate in the cytosol. Mannose-6-phosphate isomerase (EC 5.3.1.8), encoded by WP_079512532.1.
- D-Glucose <-> D-Fructose in the cytosol. Xylose isomerase (EC 5.3.1.5), encoded by WP_079512704.1.
- D-Galactonate -> 2-Dehydro-3-deoxy-D-galactonate + H2O in the cytosol. Galactonate dehydratase (EC 4.2.1.6), encoded by WP_079510737.1.
- 2-Dehydro-3-deoxy-D-galactonate + ATP -> 2-Dehydro-3-deoxy-D-galactonate 6-phosphate + ADP + H+ in the cytosol. 2-dehydro-3-deoxygalactonokinase (EC 2.7.1.58), no gene assigned.
- H2O + Melibiose -> D-Galactose + D-Glucose in the cytosol. A-galactosidase (melibiose) (EC 3.2.1.22), encoded by WP_079512618.1.
- ATP + D-Galactose <-> ADP + Alpha-D-Galactose 1-phosphate + H+ in the cytosol. Galactokinase (EC 2.7.1.6), encoded by WP_079513129.1.
- Galactitol 1-phosphate + Nicotinamide adenine dinucleotide <-> H+ + Nicotinamide adenine dinucleotide - reduced + D-Tagatose 6-phosphate in the cytosol. Galactitol-1-phosphate dehydrogenase (EC 1.1.1.251, 1.1.1.), no gene assigned.
- ATP + D-Tagatose 6-phosphate -> ADP + H+ + D-Tagatose 1,6-biphosphate in the cytosol. Phosphofructokinase (EC 2.7.1.56), encoded by WP_079512136.1 or WP_079512678.1.
- D-Glucuronate <-> D-Fructuronate in the cytosol. Glucuronate isomerase (D-glucuronate) (EC 5.3.1.12), encoded by WP_079510556.1.
- D-Mannonate + Nicotinamide adenine dinucleotide <-> D-Fructuronate + H+ + Nicotinamide adenine dinucleotide - reduced in the cytosol. Mannonate oxidoreductase (EC 1.1.1.57), encoded by WP_079512982.1.
- D-Galacturonate <-> D-Tagaturonate in the cytosol. Glucuronate isomerase (D-galacturonate) (EC 5.3.1.12), encoded by WP_079510556.1.
- D-Altronate + Nicotinamide adenine dinucleotide <-> H+ + Nicotinamide adenine dinucleotide - reduced + D-Tagaturonate in the cytosol. Tagaturonate reductase (EC 1.1.1.58), encoded by WP_079510560.1.
- Hydroxypyruvate <-> 2-Hydroxy-3-oxopropanoate in the cytosol. Hydroxypyruvate isomerase (EC 5.3.1.22), encoded by WP_079512426.1.
- H+ + Hydroxypyruvate + Nicotinamide adenine dinucleotide - reduced -> (R)-Glycerate + Nicotinamide adenine dinucleotide in the cytosol. Hydroxypyruvate reductase (NADH) (EC 1.1.1.81), encoded by WP_079512740.1 or WP_079513019.1 or WP_079513098.1.
- H+ + Hydroxypyruvate + Nicotinamide adenine dinucleotide phosphate - reduced -> (R)-Glycerate + Nicotinamide adenine dinucleotide phosphate in the cytosol. Hydroxypyruvate reductase (NADPH) (EC 1.1.1.81), encoded by WP_079513019.1.
- Myo-Inositol + Nicotinamide adenine dinucleotide phosphate <-> H+ + Nicotinamide adenine dinucleotide phosphate - reduced + 2-Inosose in the cytosol. Ketoinositol reductase, encoded by WP_079511511.1 or WP_079511798.1.
- H2O + Lactose -> D-Galactose + D-Glucose in the cytosol. B-galactosidase (EC 3.2.1.23), encoded by WP_079512898.1.
- H2O + Lactose -> D-Galactose + D-Glucose in the periplasm. B-galactosidase (EC 3.2.1.23), encoded by WP_079512483.1.
- H2O + L-Lactaldehyde + Nicotinamide adenine dinucleotide -> 2 H+ + L-Lactate + Nicotinamide adenine dinucleotide - reduced in the cytosol. Lactaldehyde dehydrogenase (EC 1.2.1.22), encoded by WP_079510525.1.
- H+ + L-Lactaldehyde + Nicotinamide adenine dinucleotide - reduced <-> (S)-Propane-1,2-diol + Nicotinamide adenine dinucleotide in the cytosol. Lacaldehyde reductase (S-propane-1,2-diol forming) (EC 1.1.1.77), no gene assigned.
- H2O + Maltoheptaose -> D-Glucose + Maltohexaose in the cytosol. Maltodextrin glucosidase (maltoheptaose) (EC 3.2.1.20), encoded by WP_079512618.1.
- H2O + Maltohexaose -> D-Glucose + Maltopentaose in the cytosol. Maltodextrin glucosidase (maltohexaose) (EC 3.2.1.20), encoded by WP_079512618.1.
- H2O + Maltopentaose -> D-Glucose + Maltotetraose in the cytosol. Maltodextrin glucosidase (maltopentaose) (EC 3.2.1.74), encoded by WP_079512618.1.
- H2O + Maltotetraose -> D-Glucose + Maltotriose in the cytosol. Maltodextrin glucosidase (maltotetraose), encoded by WP_079512618.1.
- H2O + Maltotriose -> D-Glucose + Maltose in the cytosol. Maltodextrin glucosidase (maltotriose) (EC 3.2.1.20), encoded by WP_079512618.1.
- Trehalose <-> Maltose in the cytosol. Maltose trehalose isomerase (EC 5.4.99.16), encoded by WP_079511359.1.
- Maltopentaose + Phosphate <-> D-Glucose 1-phosphate + Maltotetraose in the cytosol. Maltodextrin phosphorylase (maltopentaose) (EC 2.4.1.1), no gene assigned.
- Maltohexaose + Phosphate <-> D-Glucose 1-phosphate + Maltopentaose in the cytosol. Maltodextrin phosphorylase (maltohexaose) (EC 2.4.1.1), no gene assigned.
- D-Glucose 1-phosphate <-> D-Glucose 6-phosphate in the cytosol. Phosphoglucomutase (EC 5.4.2.5), encoded by WP_079513224.1.
- D-Glucose 6-phosphate + UDPglucose -> H+ + Alpha,alpha'-Trehalose 6-phosphate + UDP in the cytosol. Alpha,alpha-trehalose-phosphate synthase (UDP-forming) (EC 2.4.1.15), encoded by WP_079513750.1.
- H2O + Alpha,alpha'-Trehalose 6-phosphate -> D-Glucose 6-phosphate + D-Glucose in the cytosol. Trehalose-6-phosphate hydrolase (EC 3.2.1.93), encoded by WP_079511135.1.
- Succinyl-CoA -> (S)-Methylmalonyl-CoA in the cytosol. Methylmalonyl-CoA mutase, encoded by WP_079512503.1.
- H+ + (S)-Methylmalonyl-CoA -> CO2 + Propanoyl-CoA in the cytosol. Methylmalonyl-CoA decarboxylase (EC 4.1.1.9), no gene assigned.
- (R)-Methylmalonyl-CoA <-> (S)-Methylmalonyl-CoA in the cytosol. Methylmalonyl-CoA epimerase (EC 5.1.99.1), encoded by WP_079511533.1.
- Succinyl-CoA -> (R)-Methylmalonyl-CoA in the cytosol. Methylmalonyl-CoA mutase (EC 5.4.99.2), encoded by WP_079512503.1 or (WP_079512502.1 and WP_079512503.1).
- D-Mannonate -> 2-Dehydro-3-deoxy-D-gluconate + H2O in the cytosol. D-mannonate hydrolyase (EC 4.2.1.8), encoded by WP_079510587.1.
- Succinyl-CoA + 3-Methylbutanoic acid <-> Succinate + Isovaleryl-CoA in the cytosol. 3-oxoacid CoA-transferase (Succinyl-CoA: 3-methylbutanoate), no gene assigned.
- 4-Methyl-2-oxopentanoate + Coenzyme A + Ferredoxin (oxidized form 4:2) <-> CO2 + H+ + Isovaleryl-CoA + Ferredoxin (reduced form 4:2) in the cytosol. 4-methyl-2-oxopentaoate dehydrogenase (ferredoxin), no gene assigned.
- (S)-3-Methyl-2-oxopentanoate + Coenzyme A + Ferredoxin (oxidized form 4:2) <-> CO2 + H+ + 2-Methylbutanoyl-CoA + Ferredoxin (reduced form 4:2) in the cytosol. 3-methyl-2-oxopentanoate dehydrogenase (ferredoxin), no gene assigned.
- 2-Phosphoglycolate + H2O -> Glycolate + Phosphate in the cytosol. Phosphoglycolate phosphatase (EC 3.1.3.18), encoded by WP_079512651.1.
- Glycolate + Ubiquinone-8 -> Glyoxylate + Ubiquinol-8 in the cytosol. Glycolate oxidase, encoded by WP_079513433.1.
- Glycolate + Menaquinone 8 -> Glyoxylate + Menaquinol 8 in the cytosol. Glycolate oxidase, encoded by WP_079513433.1.
- 2-Demethylmenaquinone 8 + Glycolate -> 2-Demethylmenaquinol 8 + Glyoxylate in the cytosol. Glycolate oxidase, encoded by WP_079513433.1.
- D-Mannose 1-phosphate <-> D-Mannose 6-phosphate in the cytosol. Phosphomannomutase (EC 5.4.2.8), encoded by WP_079513523.1 or WP_079513783.1.
- H2O + D-Mannose 6-phosphate -> D-Mannose + Phosphate in the cytosol. Mannose 6-phosphate phosphatase, encoded by WP_079511054.1.
- ATP + D-Mannose -> ADP + H+ + D-Mannose 6-phosphate in the cytosol. Hexokinase (D-mannose:ATP) (EC 2.7.1.7), no gene assigned.
- H2O + Sucrose -> D-Fructose + D-Glucose in the cytosol. Sucrose hydrolyzing enzyme (EC 3.2.1.48), encoded by WP_079512712.1.
- UDPglucose <-> UDPgalactose in the cytosol. UDPglucose 4-epimerase (EC 5.1.3.2), encoded by WP_079510639.1 or WP_079511192.1 or WP_079511750.1 or WP_079512096.1.
- D-Xylose <-> D-Xylulose in the cytosol. Xylose isomerase (EC 5.3.1.5), encoded by WP_079512704.1.
- ATP + D-Xylulose -> ADP + H+ + D-Xylulose 5-phosphate in the cytosol. Xylulokinase (EC 2.7.1.17), encoded by WP_079510569.1 or WP_079512703.1.
- ATP + L-Xylulose -> ADP + H+ + L-Xylulose 5-phosphate in the cytosol. L-xylulokinase (EC 2.7.1.53), encoded by WP_079510569.1.
- L-Xylulose 5-phosphate -> L-Ribulose 5-phosphate in the cytosol. L-xylulose 5-phosphate 3-epimerase (EC 5.1.3.22), encoded by WP_079511077.1.
- Glycerol 3-phosphate + H2O -> Glycerol + Phosphate in the cytosol. Glycerol-3-phosphatase (EC 3.1.3.21), encoded by WP_079511054.1.
- ATP + Glycerol -> ADP + Glycerol 3-phosphate + H+ in the cytosol. Glycerol kinase (EC 2.7.1.30), encoded by WP_079511345.1.
- H2O + Alpha-D-Ribose 5-phosphate -> Phosphate + D-Ribose in the cytosol. Ribose 5-phosphate phosphatase, encoded by WP_079511054.1.
- ATP + D-Ribose -> ADP + H+ + Alpha-D-Ribose 5-phosphate in the cytosol. Ribokinase (EC 2.7.1.15), no gene assigned.

Subsystem: Alternate Carbon Metabolism